Organism: Nicotiana tabacum
Source: PlantRegMap (part 8 of 8)

Genes with the motif in their promoter, continued:
LOC107769481, LOC107825924, LOC107817127, LOC107816070, LOC107777399, LOC107821660, LOC107774546, LOC107760580, LOC107776127, LOC107817725, LOC107810394, LOC107774702, LOC107762071, LOC107773438, LOC107776392, LOC107808732, LOC107814771, LOC107808117, LOC107806961, LOC107823720, LOC107814435, LOC107816947, LOC107785806, LOC107769013, LOC107813434,
LOC107763858, LOC107817610, LOC107770504, LOC107760026, LOC107782751, LOC107811099, LOC107793666, LOC107823382, LOC107787198, LOC107787131, LOC107821555, LOC107831975, LOC107792116, LOC107819269, LOC107772373, LOC107801118, LOC107823185, LOC107784173, LOC107764936, LOC107780003, LOC107818571, LOC107767248, LOC107804464, LOC107791747, LOC107824133,
LOC107794650, LOC107789699, LOC107763767, LOC107811080, LOC107829034, LOC107774170, LOC107763750, LOC107761114, LOC107774553, LOC107799152, LOC107801034, LOC107779738, LOC107781614, LOC107815580, LOC107802306, petN, LOC107768826, LOC107762079, LOC107815351, LOC107773287, LOC107818459, LOC107812660, LOC107827453, LOC107768512, LOC107759090,
LOC107794447, LOC107787784, LOC107794588, LOC107770772, LOC107787791, LOC107817651, trnL, LOC107827998, LOC107765283, LOC107819701, LOC107800870, LOC107825691, LOC107767424, LOC107772631, LOC107826539, LOC107791517, LOC107816710, LOC107791331, LOC107812911, LOC107811887, LOC107782254, LOC107782646, LOC107785146, LOC107788328, LOC107782395,
LOC107806517, LOC107775741, LOC107797975, LOC107770368, LOC107786359, LOC107829852, LOC107782664, LOC107829283, LOC107810614, LOC107768548, LOC107784489, LOC107784213, LOC107760343, LOC107826184, LOC107779115, LOC107798167, LOC107816260, LOC107774520, LOC107831065, LOC107822252, LOC107797817, LOC107764638, LOC107760270, LOC107823345, LOC107771616,
LOC107762448, LOC107795533, LOC107760335, LOC107813404, LOC107828266, LOC107771654, LOC107778928, LOC107797070, LOC107776063, LOC107776547, LOC107791843, LOC107818198, LOC107795358, LOC107763840, LOC107825819, LOC107817543, LOC107827156, LOC107785971, LOC107795818, LOC107820500, LOC107785912, LOC107826909, LOC107784593, LOC107770357, LOC107792461,
LOC107791494, LOC107814209, LOC107769243, LOC107787150, LOC107768452, LOC107760155, LOC107762579, LOC107776132, LOC107811609, LOC107814090, LOC107770581, LOC107829262, LOC107777498, LOC107819815, LOC107803289, LOC107820211, LOC107828062, LOC107796343, LOC107781083, LOC107809428, LOC107779550, LOC107773468, LOC107804299, LOC107772553, LOC107780337,
LOC107774456, LOC107768979, LOC107770219, LOC107801346, LOC107811174, LOC107809360, LOC107767236, LOC107809353, LOC107832776, LOC107823172, LOC107776366, LOC107810657, LOC107805429, LOC107783653, LOC107771851, LOC107779791, LOC107791580, LOC107807068, LOC107815293, LOC107805100, LOC107805418, LOC107780523, LOC107791327, LOC107810366, LOC107761523,
LOC107780750, LOC107767668, LOC107780659, LOC107800428, LOC107797445, LOC107805274, LOC107769851, LOC107785386, LOC107806437, LOC107782734, LOC107759817, LOC107785251, LOC107806195, LOC107782039, LOC107804513, LOC107759700, LOC107791670, LOC107809665, LOC107806069, LOC107759262, LOC107759479, LOC107821810, LOC107816781, LOC107768466, LOC107798307,
orf121c, LOC107773725, LOC107774577, LOC107790176, LOC107826799, LOC107762280, LOC107771362, LOC107805810, LOC107782069, LOC107832535, LOC107781205, LOC107797742, LOC107828516, LOC107802619, LOC107790291, LOC107766401, LOC107763448, LOC107761690, LOC107801266, LOC107794169, LOC107796621, LOC107827223, LOC107825171, LOC107783240, LOC107792025,
LOC107768832, LOC107810963, LOC107763480, LOC107806616, LOC107771531, LOC107828938, LOC107768432, LOC107828257, LOC107770206, LOC107765049, LOC107767881, LOC107784223, LOC107794868, LOC107796028, LOC107829387, LOC107767538, LOC107820568, LOC107795481, LOC107766657, LOC107825577, LOC107811148, LOC107784419, LOC107789233, LOC107777961, LOC107770697,
LOC107805094, LOC107800887, LOC107774786, LOC107781238, LOC107775248, LOC107761816, LOC107764258, LOC107792629, LOC107791982, LOC107786966, LOC107817239, LOC107819392, LOC107783578, LOC107786872, LOC107795936, LOC107808925, LOC107810256, LOC107792260, LOC107819663, LOC107792233, LOC107803800, LOC107814774, LOC107807562, LOC107782571, LOC107806068,
LOC107826890, LOC107784381, LOC107829131, LOC107818544, LOC107764570, LOC107819326, LOC107767357, LOC107802767, LOC107779376, LOC107772004, LOC107819123, LOC107769656, LOC107831099, LOC107763285, LOC107771276, LOC107829505, LOC107815681, LOC107772846, LOC107766421, LOC107811731, LOC107773893, LOC107827409, LOC107773248, LOC107775249, LOC107793128,
LOC107784702, LOC107830548, LOC107763058, LOC107770337, LOC107821478, LOC107811825, LOC107761863, LOC107779861, LOC107814614, LOC107765811, LOC107774247, LOC107832631, LOC107799823, LOC107810196, LOC107784756, LOC107787470, LOC107815019, LOC107823815, LOC107768586, LOC107808268, LOC107817068, LOC107779492, LOC107787650, LOC107802108, LOC107769040,
LOC107794009, LOC107813890, LOC107790223, LOC107759890, LOC107792527, LOC107794471, LOC107768240, LOC107800627, LOC107772870, LOC107812783, LOC107822489, LOC107784684, LOC107802230, LOC107777350, LOC107787625, LOC107820980, LOC107773747, LOC107782442, LOC107787701, LOC107770406, LOC107809980, LOC107775325, LOC107760172, LOC107796174, LOC107777479,
LOC107762693, LOC107781230, LOC107762738, LOC107766905, LOC107814775, LOC107822111, LOC107784549, LOC107819591, LOC107828221, LOC107798186, LOC107781942, LOC107797970, LOC107768174, LOC107770885, LOC107820762, LOC107779933, LOC107822846, LOC107769924, LOC107804825, LOC107766227, LOC107766389, LOC107767000, LOC107794552, LOC107781069, LOC107784240,
LOC107809699, LOC107830666, LOC107781988, LOC107788678, LOC107759127, LOC107777019, LOC107765052, LOC107801180, LOC107767462, LOC107770192, LOC107804033, LOC107771026, LOC107810503, LOC107825154, LOC107793427, LOC107828422, LOC107824890, LOC107760956, LOC107775258, LOC107798818, LOC107803140, LOC107772850, LOC107770118, LOC107784687, LOC107815164,
LOC107790029, LOC107823049, LOC107770692, LOC107781245, LOC107761153, LOC107764068, LOC107804379, LOC107802782, LOC107776390, LOC107798296, LOC107816065, LOC107830003, LOC107776522, LOC107824802, LOC107780177, LOC107780719, LOC107796397, LOC107792918, LOC107804929, LOC107802705, LOC107775432, LOC107761297, LOC107811364, LOC107777244, LOC107795732,
LOC107805114, LOC107802759, LOC107818443, LOC107812690, LOC107800461, LOC107827067, LOC107805017, LOC107759413, LOC107766676, LOC107817343, LOC107805381, LOC107777474, LOC107815117, LOC107776746, LOC107820766, LOC107821236, LOC107777665, LOC107758968, LOC107776245, LOC107789101, LOC107790687, LOC107805134, LOC107772186, LOC107818018, LOC107811638,
LOC107801898, LOC107765547, LOC107776272, LOC107807414, LOC107803869, LOC107809884, LOC107764087, LOC107790347, LOC107813231, LOC107765223, LOC107821381, LOC107801454, LOC107790024, LOC107767501, LOC107769482, LOC107769037, LOC107819886, LOC107814027, LOC107808391, LOC107780638, LOC107761265, LOC107774527, LOC107780745, LOC107764415, LOC107819390,
LOC107777085, LOC107826873, LOC107770773, LOC107824279, LOC107832773, LOC107825247, LOC107787439, LOC107812480, LOC107816377, LOC107759158, LOC107830354, LOC107759234, LOC107797864, LOC107821982, LOC107818553, LOC107776854, LOC107766481, LOC107766155, LOC107774172, LOC107830029, LOC107828366, LOC107829513, LOC107812109, LOC107822920, LOC107821325,
LOC107766391, LOC107799338, LOC107826474, LOC107800828, LOC107795013, LOC107763695, LOC107802780, LOC107803313, LOC107763927, LOC107807096, LOC107787898, LOC107824780, LOC107776035, LOC107823789, LOC107818709, LOC107812732, LOC107830053, LOC107789685, LOC107765429, LOC107768981, LOC107773111, LOC107832809, LOC107810778, LOC107825745, LOC107764243,
LOC107796137, LOC107759456, LOC107775916, LOC107825236, LOC107782162, LOC107815905, LOC107789377, LOC107779059, LOC107767353, LOC107825050, LOC107812926, LOC107810485, LOC107771184, LOC107829112, LOC107782023, LOC107801638, LOC107799762, LOC107800736, LOC107794951, LOC107812796, LOC107798780, LOC107822737, LOC107786560, LOC107770899, LOC107811269,
LOC107793581, LOC107831844, LOC107816405, LOC107824663, LOC107797363, LOC107826695, LOC107797839, LOC107809029, LOC107801846, LOC107765664, LOC107781504, LOC107763060, LOC107789326, LOC107765921, LOC107825555, LOC107818385, LOC107767735, LOC107818315, LOC107795172, LOC107816336, LOC107772051, LOC107806655, LOC107779353, LOC107805797, LOC107779429,
LOC107769472, LOC107796590, LOC107768883, LOC107805154, LOC107828487, LOC107772876, LOC107794259, LOC107793387, LOC107826356, LOC107812913, LOC107820245, LOC107805881, LOC107788244, LOC107760916, LOC107819626, LOC107809081, LOC107822581, LOC107788472, LOC107791486, LOC107821049, LOC107777696, LOC107806868, LOC107760190, LOC107809138, LOC107766968,
LOC107792515, LOC107796611, LOC107808558, LOC107771619, LOC107779702, LOC107827661, LOC107794936, LOC107765260, LOC107775028, LOC107768703, LOC107815756, LOC107763970, LOC107803801, LOC107793640, LOC107779447, LOC107805202, LOC107805500, LOC107829653, LOC107826167, LOC107778118, LOC107792923, LOC107784325, LOC107830857, LOC107795118, LOC107761305,
LOC107815687, LOC107829997, LOC107797569, LOC107767297, LOC107804052, LOC107797889, LOC107777185, LOC107793827, LOC107799695, LOC107804158, LOC107794289, LOC107791335, LOC107812659, LOC107802576, LOC107832152, LOC107821586, LOC107808660, LOC107809797, LOC107810168, LOC107788664, LOC107787736, LOC107798156, LOC107768978, LOC107780893, LOC107777597,
LOC107822774, LOC107828231, LOC107802852, LOC107816174, LOC107793216, LOC107783837, LOC107821287, LOC107767192, LOC107814048, LOC107819496, LOC107817186, LOC107824659, LOC107798246, LOC107823406, LOC107796513, LOC107770071, LOC107786855, LOC107805855, LOC107791846, LOC107782879, LOC107776867, LOC107767755, LOC107777775, LOC107803732, LOC107826626,
LOC107777864, LOC107785503, LOC107814328, LOC107790121, LOC107791588, LOC107827771, LOC107825903, LOC107768976, LOC107832357, LOC107806997, LOC107809307, LOC107777450, LOC107824333, LOC107778841, LOC107789364, LOC107789953, LOC107782604, LOC107773211, LOC107825526, LOC107780971, LOC107779784, LOC107767148, LOC107804946, LOC107806347, LOC107787378,
LOC107809160, LOC107799314, LOC107791868, LOC107828813, LOC107781895, LOC107827426, LOC107790154, LOC107804314, LOC107764208, LOC107759311, LOC107762692, LOC107812440, LOC107797345, LOC107826617, LOC107814694, LOC107810720, LOC107786454, LOC107759017, LOC107766116, LOC107793648, LOC107792992, LOC107813378, LOC107785060, LOC107769928, LOC107783618,
LOC107789062, LOC107799770, LOC107769367, LOC107831626, LOC107785427, LOC107799386, LOC107771533, LOC107820237, LOC107768597, LOC107760862, LOC107803427, LOC107803249, LOC107810225, LOC107808576, LOC107829773, LOC107826649, LOC107789234, LOC107802906, LOC107779906, LOC107814309, LOC107779262, LOC107770526, LOC107828294, LOC107824465, LOC107814382,
LOC107828498, LOC107786867, LOC107778079, LOC107803786, LOC107792568, LOC107785907, LOC107817128, LOC107820674, LOC107803402, LOC107778554, LOC107792145, LOC107778735, LOC107813318, LOC107760318, LOC107785656, LOC107796093, LOC107775087, LOC107829659, LOC107792466, LOC107769077, LOC107793071, LOC107816310, LOC107820951, LOC107780905, LOC107827198,
LOC107808106, LOC107764627, LOC107765247, LOC107775834, LOC107801076, LOC107823249, LOC107781121, LOC107820026, LOC107808088, LOC107796402, LOC107800556, LOC107832339, LOC107788674, LOC107821554, LOC107763816, LOC107826641, LOC107814677, LOC107765699, LOC107830091, LOC107788253, LOC107784266, LOC107778237, LOC107816418, LOC107808929, LOC107779517,
LOC107761171, LOC107766503, LOC107789428, LOC107768522, LOC107760488, LOC107817137, LOC107823718, LOC107821623, LOC107760771, LOC107798309, LOC107768707, LOC107824226, LOC107800472, LOC107827857, LOC107760506, LOC107814906, LOC107789148, LOC107828565, LOC107775386, LOC107812814, LOC107785066, LOC107789907, LOC107832303, LOC107782066, LOC107831769,
LOC107772607, LOC107770940, LOC107772012, LOC107775327, LOC107765084, LOC107783650, LOC107783048, LOC107827671, LOC107824151, LOC107823075, LOC107774465, LOC107823359, LOC107806100, LOC107761059, LOC107809356, LOC107807999, LOC107771887, LOC107799641, LOC107759645, LOC107781838, LOC107764816, LOC107828246, LOC107774669, LOC107770736, LOC107785661,
LOC107808273, LOC107824052, LOC107810867, LOC107767066, LOC107828639, LOC107784781, LOC107766716, LOC107814635, LOC107807366, LOC107812859, LOC107813838, LOC107813096, LOC107762247, LOC107829752, LOC107809391, LOC107778180, LOC107763725, LOC107797122, LOC107808514, LOC107827249, LOC107808030, LOC107778527, LOC107815496, LOC107782057, LOC107808251,
LOC107765545, LOC107823230, LOC107778414, LOC107769475, LOC107815389, LOC107826633, LOC107767444, LOC107764130, LOC107824089, LOC107818103, LOC107829430, LOC107796649, LOC107806244, LOC107824851, LOC107814701, LOC107820514, LOC107764872, LOC107809759, LOC107811379, LOC107825542, LOC107829202, LOC107813139, LOC107789107, LOC107786177, LOC107823347,
LOC107830474, LOC107814663, LOC107829718, LOC107782868, LOC107792781, LOC107776996, LOC107798277, LOC107770771, LOC107805599, LOC107831461, LOC107773802, LOC107794679, LOC107806528, LOC107812634, LOC107798385, LOC107796309, LOC107816577, LOC107763351, LOC107767457, LOC107770166, LOC107825210, LOC107771527, LOC107773951, LOC107769727, LOC107763065,
LOC107798583, LOC107777392, LOC107766625, LOC107830976, LOC107794225, LOC107794400, LOC107814354, LOC107763745, LOC107768469, LOC107822264, LOC107760479, LOC107809706, LOC107823604, LOC107764788, LOC107784584, LOC107774943, LOC107767846, LOC107783351, LOC107787891, LOC107823349, LOC107811761, LOC107826411, LOC107828267, LOC107813549, LOC107777835,
LOC107813251, LOC107821878, LOC107775778, LOC107763025, LOC107794974, LOC107762964, LOC107781273, LOC107828573, LOC107772033, LOC107782825, LOC107817854, LOC107781299, LOC107789398, LOC107783819, LOC107813389, LOC107789958, LOC107790373, LOC107803565, LOC107792808, LOC107794561, LOC107774025, LOC107818342, LOC107805786, LOC107821041, LOC107827796,
LOC107810571, LOC107812947, LOC107821556, LOC107813475, LOC107775239, LOC107763301, LOC107813691, LOC107777212, LOC107766486, LOC107760811, LOC107768884, LOC107798210, LOC107801523, LOC107774732, LOC107783488, LOC107824633, LOC107779914, LOC107811289, LOC107827821, LOC107759974, LOC107790534, LOC107763328, LOC107798032, LOC107771644, LOC107776673,
LOC107760419, LOC107787063, LOC107815251, LOC107800343, LOC107808260, LOC107800811, LOC107830214, LOC107829241, LOC107772473, LOC107797691, LOC107797030, LOC107786651, LOC107785968, LOC107816563, LOC107789522, LOC107793339, LOC107832237, LOC107799612, LOC107781445, LOC107819565, LOC107779921, LOC107800878, LOC107780437, LOC107779769, LOC107792190,
LOC107762270, LOC107790731, LOC107809123, LOC107795149, LOC107760226, LOC107831612, LOC107800866, LOC107802871, LOC107775150, LOC107792395, LOC107812698, LOC107765297, LOC107764455, LOC107788896, LOC107830201, LOC107811775, LOC107801911, LOC107769898, LOC107774163, LOC107771513, LOC107814059, LOC107817438, LOC107782576, LOC107787013, LOC107773836,
LOC107784496, LOC107800488, LOC107775360, LOC107793691, LOC107759199, LOC107781207, LOC107766125, LOC107760453, LOC107802986, LOC107797415, LOC107791215, LOC107776198, LOC107792662, LOC107832287, LOC107779783, LOC107775078, LOC107773971, LOC107814123, LOC107778352, LOC107830437, LOC107760597, LOC107815302, LOC107829493, LOC107761857, LOC107828019,
LOC107791721, LOC107785992, LOC107823397, LOC107806197, LOC107830775, LOC107766174, LOC107799531, LOC107769773, LOC107784574, LOC107816678, LOC107784185, LOC107801172, LOC107813499, LOC107816901, LOC107789888, LOC107790246, LOC107829212, LOC107797224, LOC107810134, LOC107774207, LOC107769463, LOC107786754, LOC107822174, LOC107798347, LOC107805839,
LOC107769861, LOC107760125, LOC107806871, LOC107790684, LOC107775119, LOC107781131, LOC107798027, LOC107760526, LOC107817533, LOC107831917, LOC107825474, LOC107760018, LOC107819777, LOC107785840, LOC107763872, LOC107816786, LOC107801195, LOC107790825, LOC107816534, LOC107781440, LOC107770829, LOC107765407, LOC107795715, LOC107796280, LOC107812874,
LOC107786569, LOC107768792, LOC107824533, LOC107826053, LOC107777736, LOC107774506, LOC107821809, LOC107806180, LOC107775191, LOC107822918, LOC107820484, LOC107794296, LOC107761601, LOC107808473, LOC107804450, LOC107790075, LOC107762336, LOC107812311, LOC107823936, LOC107772331, LOC107775170, LOC107801405, LOC107761860, LOC107830055, LOC107815991,
LOC107807767, LOC107805157, LOC107783157, LOC107773539, LOC107818302, LOC107800289, LOC107806712, LOC107796083, LOC107794520, LOC107793223, LOC107760955, LOC107762466, LOC107780219, LOC107804863, LOC107759460, LOC107772184, LOC107820275, LOC107778292, LOC107769063, LOC107782852, LOC107817171, LOC107782977, LOC107816277, LOC107769803, LOC107789972,
LOC107785408, LOC107825994, LOC107823858, LOC107769817, LOC107815458, LOC107786151, LOC107792317, LOC107789384, LOC107819486, LOC107759196, LOC107800285, LOC107820019, LOC107768372, LOC107819582, LOC107795169, LOC107822814, LOC107781800, LOC107816855, LOC107816789, LOC107759162, LOC107813952, LOC107804998, LOC107763733, LOC107813610, LOC107826337,
LOC107817678, LOC107798457, LOC107814470, LOC107807602, LOC107778268, LOC107786120, LOC107807013, LOC107788411, LOC107800465, LOC107778491, LOC107813106, LOC107794252, LOC107816430, LOC107831915, LOC107793854, LOC107824891, LOC107811937, LOC107779202, LOC107820613, LOC107765535, LOC107787582, LOC107792258, LOC107797209, LOC107809454, LOC107787598,
LOC107773192, LOC107815959, LOC107783219, LOC107761420, LOC107809875, LOC107810024, LOC107804721, LOC107766794, LOC107825119, LOC107794859, LOC107819470, LOC107823409, LOC107817716, LOC107772686, LOC107827583, LOC107788839, LOC107773921, LOC107795282, LOC107784471, LOC107794065, LOC107782365, LOC107785236, LOC107824061, LOC107817406, LOC107808014,
LOC107769981, LOC107824129, LOC107781918, LOC107788125, LOC107761718, LOC107830025, LOC107793708, LOC107778317, LOC107805074, LOC107765747, LOC107762526, LOC107787685, LOC107832019, LOC107802589, LOC107831330, LOC107812599, LOC107803885, LOC107812519, LOC107802999, LOC107796030, LOC107803862, LOC107782695, LOC107786548, LOC107766682, LOC107803109,
LOC107828000, LOC107760404, LOC107806934, LOC107832258, LOC107759306, LOC107774767, LOC107817802, LOC107795077, LOC107816974, LOC107780868, LOC107767231, LOC107792540, LOC107791690, LOC107762652, LOC107759725, LOC107775605, LOC107779671, LOC107769900, LOC107816756, LOC107809806, LOC107795447, LOC107820666, LOC107761564, LOC107802953, LOC107826078,
LOC107799249, LOC107803657, LOC107760930, LOC107781086, LOC107800077, LOC107761938, LOC107776315, LOC107806942, LOC107818530, LOC107790942, LOC107770237, LOC107790801, LOC107809872, LOC107793968, LOC107762228, LOC107765589, LOC107814227, LOC107783558, LOC107787170, LOC107764022, LOC107792302, LOC107770124, LOC107787663, LOC107818253, LOC107776416,
LOC107770398, LOC107805206, LOC107818737, LOC107796967, LOC107810116, LOC107822069, LOC107780022, LOC107829861, LOC107771323, LOC107797351, LOC107777729, LOC107806373, LOC107780746, LOC107788477, LOC107783673, LOC107817248, LOC107798297, LOC107794380, LOC107804303, LOC107826660, LOC107786918, LOC107763369, LOC107768468, LOC107819057, LOC107818398,
LOC107759353, LOC107766645, LOC107809856, LOC107773166, LOC107762721, LOC107832525, LOC107763894, LOC107811587, LOC107777863, LOC107819034, LOC107805345, LOC107796165, LOC107820356, LOC107820070, LOC107774122, LOC107809859, LOC107802448, LOC107797991, LOC107804882, LOC107826390, LOC107762269, LOC107794731, LOC107812988, LOC107773115, LOC107812186,
LOC107799111, LOC107778057, LOC107780144, LOC107793937, LOC107783408, LOC107784490, LOC107816520, LOC107813131, LOC107793149, LOC107776964, LOC107771620, LOC107832676, LOC107788964, LOC107797805, LOC107805399, LOC107770144, LOC107813510, LOC107809996, LOC107828210, LOC107813758, LOC107771986, LOC107777133, LOC107806109, LOC107807172, LOC107807606,
LOC107795110, LOC107819091, LOC107763868, LOC107765437, LOC107769933, LOC107806861, LOC107831193, LOC107814683, LOC107800636, LOC107812034, LOC107790146, LOC107804022, LOC107771877, LOC107769519, LOC107801060, LOC107778789, LOC107810470, LOC107822804, LOC107829381, LOC107768837, LOC107774717, LOC107824608, LOC107786845, LOC107768307, LOC107816247,
LOC107826642, LOC107809807, LOC107805511, LOC107771160, LOC107797454, LOC107775610, LOC107789407, LOC107772155, LOC107787169, LOC107774894, LOC107799353, LOC107802957, LOC107768193, LOC107793763, LOC107828957, LOC107806657, LOC107814622, LOC107807062, LOC107807715, LOC107767326, LOC107825498, LOC107760176, LOC107795432, LOC107761253, LOC107789110,
LOC107797929, LOC107815492, LOC107767608, LOC107761470, LOC107783137, LOC107826360, LOC107795429, LOC107775890, LOC107817192, LOC107827246, LOC107778361, LOC107772374, TRNAQ-UUG, LOC107789108, LOC107814474, LOC107812072, LOC107760068, LOC107801689, LOC107804363, LOC107770129, LOC107798356, LOC107824501, LOC107782260, LOC107795128, LOC107822492,
LOC107767378, LOC107831352, LOC107801611, LOC107772372, LOC107760261, LOC107810417, LOC107769792, LOC107823879, LOC107789484, LOC107812681, LOC107829085, LOC107787766, LOC107786866, LOC107795379, LOC107780993, LOC107829841, LOC107800527, LOC107785161, LOC107827440, LOC107799284, LOC107765724, LOC107827420, LOC107780931, LOC107768422, LOC107765468,
LOC107824813, LOC107787266, LOC107766409, LOC107760782, LOC107808591, LOC107788619, LOC107781993, LOC107804570, LOC107782542, LOC107790236, LOC107813065, LOC107768505, LOC107816765, LOC107826874, LOC107793195, LOC107807995, LOC107769011, LOC107771970, LOC107805979, LOC107783357, LOC107767059, LOC107804302, LOC107787983, LOC107802545, LOC107771428,
LOC107767527, LOC107789252, LOC107780952, LOC107792313, LOC107805223, LOC107763992, LOC107786030, LOC107775885, LOC107799135, LOC107765410, LOC107826621, LOC107809430, LOC107826489, LOC107762452, LOC107783881, LOC107782796, LOC107809225, LOC107796244, LOC107795216, LOC107799956, LOC107827781, LOC107829855, LOC107793383, LOC107785387, LOC107807361,
LOC107802432, LOC107824310, LOC107805139, LOC107805061, LOC107809744, LOC107768196, LOC107826041, LOC107806209, LOC107803266, LOC107811505, LOC107807236, LOC107817655, LOC107776159, LOC107791989, LOC107815587, LOC107791131, LOC107830176, LOC107770476, LOC107803913, LOC107780376, LOC107819321, LOC107828809, LOC107831515, LOC107781432, LOC107794773,
LOC107801170, LOC107800033, LOC107797552, LOC107759208, LOC107800363, LOC107795530, LOC107824539, LOC107827954, LOC107766385, LOC107794385, LOC107829187, LOC107777207, LOC107785833, LOC107815096, LOC107762658, LOC107790227, LOC107790612, LOC107819442, LOC107761440, LOC107765072, LOC107827624, LOC107792118, LOC107829403, LOC107780096, LOC107768827,
LOC107759277, LOC107792562, LOC107759421, LOC107788653, LOC107829586, LOC107827145, LOC107795064, LOC107826412, LOC107784126, LOC107796899, LOC107814598, LOC107806850, LOC107822742, LOC107816616, LOC107807171, LOC107808904, LOC107825653, LOC107767367, LOC107790996, LOC107764942, LOC107783893, LOC107775684, LOC107807506, LOC107822242, LOC107803904,
LOC107767293, LOC107806936, LOC107797500, LOC107761118, LOC107761514, LOC107824774, LOC107780596, LOC107780736, LOC107785577, LOC107779801, LOC107788275, LOC107810795, LOC107793166, LOC107788142, LOC107804817, LOC107805297, LOC107787885, LOC107762523, LOC107806693, LOC107801984, LOC107825987, LOC107810514, LOC107822021, LOC107816451, LOC107764716,
LOC107795486, LOC107767112, LOC107789468, LOC107830959, LOC107807743, LOC107823791, LOC107797111, LOC107766534, LOC107781748, LOC107830411, LOC107772437, LOC107812036, LOC107799776, LOC107771489, LOC107796211, LOC107799492, LOC107763038, LOC107787968, LOC107801336, LOC107771511, LOC107786402, LOC107761795, LOC107822412, LOC107811552, LOC107786408,
LOC107828492, LOC107822432, LOC107818979, LOC107793146, LOC107770625, LOC107773238, LOC107802990, LOC107780601, LOC107790528, LOC107796033, LOC107761189, LOC107783802, LOC107807707, LOC107823219, LOC107823171, LOC107811664, LOC107826782, LOC107785642, LOC107808765, LOC107794330, LOC107820988, LOC107808297, LOC107819197, LOC107814195, LOC107800664,
LOC107781110, LOC107832675, LOC107830644, nad1, LOC107824399, LOC107812056, LOC107795276, LOC107762383, LOC107761017, LOC107775633, LOC107814359, LOC107778098, LOC107797108, LOC107793600, LOC107793349, LOC107824843, LOC107775488, LOC107789696, LOC107827374, LOC107828510, LOC107797266, LOC107807504, LOC107827334, LOC107767480, LOC107773738,
LOC107779014, LOC107783649, LOC107827092, LOC107810082, LOC107827566, LOC107790993, LOC107777071, LOC107785838, LOC107803776, LOC107804965, LOC107830199, LOC107760918, LOC107776779, LOC107801705, LOC107816962

Regulon: LOC107770058 targets
